Cell wall organisation > lignin > monolignol biosynthesis > Cyt-P450 hydroxylase electron supply > NADPH:cytochrome P450 reductase (CPR)
Zea mays, MapMan bin assignment (PLAZA 5.0)

Identifier: 21.6.1.10.1
Parent bin: Cell wall organisation > lignin > monolignol biosynthesis > Cyt-P450 hydroxylase electron supply

Genes assigned to this bin (5):
LOC100216882, Zm00001eb414630, LOC100304425, LOC103633123, LOC100279923
